Organism: Rattus norvegicus (translated from human by orthology)
Evidence: text mining, prediction, high-throughput screens or automatic expansion of pathway diagrams; not curated as such by hand

Text-mined or predicted regulation:
1. Transcription factors without a cited paper, each regulates transcription of [this gene product]: A0A8I5ZMQ8 [ENCODE-proximal, PAZAR, DoRothEA confidence D]; A6HID6, A6KCI3, A6KIC0, Adnp, Arid3a, Atf7, Cux1, F7EYG9, Foxk2, Gtf2b, Hmbox1, Ikzf1, Mafb, Maff, Mafg, Meis2, Nfe2, Pdx1, Pknox1, Q6MG87, Relb, Sox6, Tgif2, Zeb2 [ReMap, DoRothEA confidence D]; E2f4, Egr1, Fos, Foxa1, Gata3, Tfap2c, Zfp263 [PAZAR, DoRothEA confidence D]; Gata1, Meis1, Tal1 [HOCOMOCO, ReMap, DoRothEA confidence C]; Gata2 [HOCOMOCO, PAZAR, ReMap, DoRothEA confidence B]; Mitf [ARACNe-GTEx, PAZAR, DoRothEA confidence D]; Onecut1 [HOCOMOCO, JASPAR, ReMap, DoRothEA confidence C]

Target: Ubr3
Identifier: D4A7F0